EMBL GEMs Wohlfahrtiimonas chitiniclastica BM Y: Cofactor and Prosthetic Group Biosynthesis
Organism: Wohlfahrtiimonas chitiniclastica BM Y
124 reactions and 100 genes.
The model file names no subsystems; reactions are grouped by the subsystem or pathway that their identifiers have in BiGG, VMH, KEGG or MetaCyc, so a group may be only a fragment of its pathway.

1. 4-amino-4-deoxychorismate synthase, EC 2.6.1.85
   Chorismate + L-Glutamine → 4-amino-4-deoxychorismate + L-Glutamate  (cytosol)
   Genes: WP_063455436.1

2. 4-aminobenzoate synthase, EC 4.1.3.38
   4-amino-4-deoxychorismate → 4-Aminobenzoate + H+ + Pyruvate  (cytosol)
   Genes: WP_063455237.1 or WP_063455436.1

3. Dihydropteroate synthase, EC 2.5.1.15
   4-Aminobenzoate + 6-hydroxymethyl-dihydropterin pyrophosphate → Dihydropteroate + Diphosphate  (cytosol)
   Genes: WP_063454901.1

4. Dihydrofolate synthase, EC 6.3.2.17
   ATP + Dihydropteroate + L-Glutamate → ADP + 7,8-Dihydrofolate + H+ + Phosphate  (cytosol)
   Genes: WP_063455167.1

5. Dihydrofolate reductase, EC 1.5.1.3
   7,8-Dihydrofolate + H+ + NADPH ⇌ NADP+ + 5,6,7,8-Tetrahydrofolate  (cytosol)
   Genes: WP_063455281.1

6. 1-deoxy-D-xylulose 5-phosphate synthase, EC 2.2.1.7
   Glyceraldehyde 3-phosphate + H+ + Pyruvate → CO2 + 1-deoxy-D-xylulose 5-phosphate  (cytosol)
   Genes: WP_063455261.1

7. 1-deoxy-D-xylulose reductoisomerase, EC 1.1.1.267
   1-deoxy-D-xylulose 5-phosphate + H+ + NADPH → 2-C-methyl-D-erythritol 4-phosphate + NADP+  (cytosol)
   Genes: WP_063454856.1

8. 2-C-methyl-D-erythritol 4-phosphate cytidylyltransferase, EC 2.7.7.60
   2-C-methyl-D-erythritol 4-phosphate + CTP + H+ → 4-(cytidine 5'-diphospho)-2-C-methyl-D-erythritol + Diphosphate  (cytosol)
   Genes: WP_063455480.1

9. 4-(cytidine 5'-diphospho)-2-C-methyl-D-erythritol kinase, EC 2.7.1.148
   4-(cytidine 5'-diphospho)-2-C-methyl-D-erythritol + ATP → 2-phospho-4-(cytidine 5'-diphospho)-2-C-methyl-D-erythritol + ADP + H+  (cytosol)
   Genes: WP_063455708.1

10. 2-C-methyl-D-erythritol 2,4-cyclodiphosphate synthase, EC 4.6.1.12
   2-phospho-4-(cytidine 5'-diphospho)-2-C-methyl-D-erythritol → 2-C-methyl-D-erythritol 2,4-cyclodiphosphate + CMP  (cytosol)
   Genes: ispF [WP_008316182_1]

11. 2C-methyl-D-erythritol 2,4 cyclodiphosphate dehydratase
   2-C-methyl-D-erythritol 2,4-cyclodiphosphate + NADH → 1-hydroxy-2-methyl-2-(E)-butenyl 4-diphosphate + H2O + NAD+  (cytosol)
   Genes: ispG [WP_018122659_1]

12. 1-hydroxy-2-methyl-2-(E)-butenyl 4-diphosphate reductase (dmpp), EC 1.17.1.2
   H+ + 1-hydroxy-2-methyl-2-(E)-butenyl 4-diphosphate + NADH → Dimethylallyl diphosphate + H2O + NAD+  (cytosol)
   Genes: WP_008314550.1 or WP_063455560.1

13. Dimethylallyltranstransferase, EC 2.5.1.1
   Dimethylallyl diphosphate + Isopentenyl diphosphate → Geranyl diphosphate + Diphosphate  (cytosol)
   Genes: B9T10_RS08900 [WP_063455260_1]

14. Geranyltranstransferase, EC 2.5.1.10
   Geranyl diphosphate + Isopentenyl diphosphate → Farnesyl diphosphate + Diphosphate  (cytosol)
   Genes: B9T10_RS08900 [WP_063455260_1]

15. Heme O synthase, EC 2.5.1.-
   Farnesyl diphosphate + H2O + Protoheme → Heme O + Diphosphate  (cytosol)
   Genes: WP_063455114.1

16. Octaprenyl pyrophosphate synthase, EC 2.5.1.90
   Farnesyl diphosphate + 5 Isopentenyl diphosphate → All-trans-Octaprenyl diphosphate + 5 Diphosphate  (cytosol)
   Genes: ispB [WP_008315879_1]

17. 1,4-dihydroxy-2-naphthoate octaprenyltransferase
   1,4-Dihydroxy-2-naphthoate + All-trans-Octaprenyl diphosphate → 2-Demethylmenaquinone 8 + CO2 + H+ + Diphosphate  (cytosol)

18. S-adenosylmethione:2-demethylmenaquinone methyltransferase
   2-Demethylmenaquinone 8 + S-Adenosyl-L-methionine → S-Adenosyl-L-homocysteine + H+ + Menaquinone 8  (cytosol)
   Genes: ubiE [WP_008316281_1]

19. Hydroxybenzoate octaprenyltransferase, EC 2.5.1.39
   4-Hydroxybenzoate + All-trans-Octaprenyl diphosphate → 3-Octaprenyl-4-hydroxybenzoate + Diphosphate  (cytosol)
   Genes: WP_063455449.1

20. Octaprenyl-hydroxybenzoate decarboxylase, EC 4.1.1.98
   3-Octaprenyl-4-hydroxybenzoate + H+ → 2-Octaprenylphenol + CO2  (cytosol)
   Genes: B9T10_RS03230 [WP_008315042_1] or WP_039950062.1

21. 2-Octaprenylphenol hydroxylase
   2-Octaprenylphenol + 0.5 O2 → 2-Octaprenyl-6-hydroxyphenol  (cytosol)
   Genes: WP_063455531.1

22. Undecaprenyl diphosphate synthase, EC 2.5.1, 2.5.1.31, 2.5.1.
   Farnesyl diphosphate + 8 Isopentenyl diphosphate → 8 Diphosphate + Undecaprenyl diphosphate  (cytosol)
   Genes: WP_008314413.1

23. 1-hydroxy-2-methyl-2-(E)-butenyl 4-diphosphate reductase (ipdp), EC 1.17.1.2
   H+ + 1-hydroxy-2-methyl-2-(E)-butenyl 4-diphosphate + NADH → H2O + Isopentenyl diphosphate + NAD+  (cytosol)
   Genes: WP_008314550.1 or WP_063455560.1

24. Pyridoxine 5'-phosphate synthase
   1-deoxy-D-xylulose 5-phosphate + NAD+ + O-Phospho-4-hydroxy-L-threonine → CO2 + H+ + 2 H2O + NADH + Pyridoxine 5'-phosphate + Phosphate  (cytosol)

25. Pyridoxine 5'-phosphate oxidase, EC 1.4.3.5
   O2 + Pyridoxine 5'-phosphate → Hydrogen peroxide + Pyridoxal 5'-phosphate  (cytosol)
   Genes: WP_063455330.1

26. D-alanine transaminase
   D-Alanine + Pyridoxal 5'-phosphate → Pyridoxamine 5'-phosphate + Pyruvate  (cytosol)
   Genes: glyA [WP_008316575_1]

27. Hypothetical enyme, EC 3.1.3.74
   H2O + Pyridoxamine 5'-phosphate → Phosphate + Pyridoxamine  (cytosol)
   Genes: WP_063455210.1

28. Pyridoxamine kinase, EC 2.7.1.35
   ATP + Pyridoxamine → ADP + H+ + Pyridoxamine 5'-phosphate  (cytosol)
   Genes: WP_063455349.1

29. Pyridoxamine 5'-phosphate oxidase, EC 1.4.3.5
   H2O + O2 + Pyridoxamine 5'-phosphate → Hydrogen peroxide + Ammonium + Pyridoxal 5'-phosphate  (cytosol)
   Genes: WP_063455330.1

30. Alanine transaminase
   L-Alanine + Pyridoxal 5'-phosphate → Pyridoxamine 5'-phosphate + Pyruvate  (cytosol)
   Genes: glyA [WP_008316575_1]

31. Pyridoxal 5-phosphate phosphatase, EC 3.1.3.74
   H2O + Pyridoxal 5'-phosphate → Phosphate + Pyridoxal  (cytosol)
   Genes: WP_008314373.1 or WP_063455210.1 or WP_063455349.1

32. Pyridoxal kinase, EC 2.7.1.35
   ATP + Pyridoxal → ADP + H+ + Pyridoxal 5'-phosphate  (cytosol)
   Genes: WP_063455349.1

33. Pyridoxine 5-phosphate phosphatase, EC 3.1.3.74
   H2O + Pyridoxine 5'-phosphate → Phosphate + Pyridoxine  (cytosol)
   Genes: WP_008314373.1 or WP_063455210.1 or WP_063455349.1

34. Pyridoxine kinase, EC 2.7.1.35
   ATP + Pyridoxine → ADP + H+ + Pyridoxine 5'-phosphate  (cytosol)
   Genes: WP_063455349.1

35. Thiazole phosphate synthesis
   ATP + Dehydroglycine + 1-deoxy-D-xylulose 5-phosphate + H+ + IscS with bound sulfur + NADPH → 4-Methyl-5-(2-phosphoethyl)-thiazole + AMP + CO2 + 2 H2O + IscS sulfur acceptor protein + NADP+ + Diphosphate  (cytosol)

36. Thiamine-phosphate diphosphorylase, EC 2.5.1.3
   2-Methyl-4-amino-5-hydroxymethylpyrimidine diphosphate + 4-Methyl-5-(2-phosphoethyl)-thiazole + H+ → Diphosphate + Thiamin monophosphate  (cytosol)
   Genes: WP_063455364.1 or WP_063455409.1 or WP_063455410.1

37. Thiamine-phosphate kinase, EC 2.7.4.16
   ATP + Thiamin monophosphate → ADP + Thiamine diphosphate  (cytosol)

38. ISC Cysteine desulfuration
   L-Cysteine + IscS sulfur acceptor protein → L-Alanine + IscS with bound sulfur  (cytosol)
   Genes: WP_063455032.1 or WP_063455357.1

39. ISC [2Fe-2S] regeneration
   [2Fe-1S] desulfurated iron-sulfur cluster + IscS with bound sulfur + IscU scaffold protein → 4 H+ + IscS sulfur acceptor protein + IscU with bound [2Fe-2S] cluster  (cytosol)
   Genes: sufU [WP_026165645_1] and WP_063455032.1

40. ISC [2Fe-2S] Synthesis II
   FADH2 + 2 Fe2+ + 2 IscS with bound sulfur + IscU with bound [2Fe-2S] cluster → FAD + 6 H+ + 2 IscS sulfur acceptor protein + IscU with two bound [2Fe-2S] clusters  (cytosol)

41. ISC [4Fe-4S] Reduction
   FADH2 + 2 H+ + IscU with two bound [2Fe-2S] clusters → FAD + IscU with bound [4Fe-4S] cluster  (cytosol)
   Genes: sufU [WP_026165645_1]

42. ISC [4Fe-4S] Transfer
   4 H+ + IscU with bound [4Fe-4S] cluster → [4Fe-4S] iron-sulfur cluster + IscU scaffold protein  (cytosol)
   Genes: WP_018122887.1 and sufU [WP_026165645_1]

43. Lipoate synthase
   [4Fe-4S] iron-sulfur cluster + 2 S-Adenosyl-L-methionine + H+ + NAD+ + Octanoate (protein bound) → [2Fe-2S] iron-sulfur cluster + 2 5'-Deoxyadenosine + 2 Fe2+ + Lipoate (protein bound) + 2 L-Methionine + NADH  (cytosol)
   Genes: WP_063455735.1

44. Biotin synthase
   [2Fe-2S] iron-sulfur cluster + S-Adenosyl-L-methionine + Dethiobiotin → [2Fe-1S] desulfurated iron-sulfur cluster + Biotin + 5'-Deoxyadenosine + H+ + L-Methionine  (cytosol)
   Genes: WP_008316016.1

45. Biotin synthase, EC 2.8.1.6
   Dethiobiotin + 2 Sulfur ⇌ Biotin + Hydrogen sulfide  (cytosol)

46. 5'-deoxyadenosine nuclosidase
   5'-Deoxyadenosine + H2O → 5'-deoxyribose + Adenine  (cytosol)
   Genes: B9T10_RS00070 [WP_018122995_1]

47. Ferrochelatase, EC 4.99.1.1
   Fe2+ + Protoporphyrin → 2 H+ + Protoheme  (cytosol)

48. ISC [2Fe-2S] Transfer
   4 H+ + IscU with bound [2Fe-2S] cluster → [2Fe-2S] iron-sulfur cluster + IscU scaffold protein  (cytosol)
   Genes: WP_018122887.1 and sufU [WP_026165645_1]

49. MoaD sulfuration (nadh, assumed)
   IscS with bound sulfur + MoaD Protein with bound AMP + NADH → AMP + IscS sulfur acceptor protein + MoaD Protein with thiocarboxylate + NAD+  (cytosol)

50. Molybdopterin synthase
   Cyclic pyranopterin monophosphate + Cu2+ + 2 MoaD Protein with thiocarboxylate → 5 H+ + 2 MoaD Protein with carboxylate + Molybdopterin  (cytosol)

51. Molybdopterin synthase sulfurylase
   ATP + H+ + MoaD Protein with carboxylate → MoaD Protein with bound AMP + Diphosphate  (cytosol)
   Genes: B9T10_RS08060 [WP_008315620_1] or WP_063455033.1

52. Molybdopterin adenylyltransferase, EC 2.7.7.75
   ATP + H+ + Molybdopterin → Adenylated molybdopterin + Diphosphate  (cytosol)
   Genes: WP_063455434.1

53. Bis-molybdenum cofactor synthase
   Molybdenum cofactor + Adenylated molybdopterin → AMP + Bis-molybdenum cofactor + Cu2+  (cytosol)
   Genes: WP_063455457.1

54. Bis-molybdopterin guanine dinucleotide synthase (single GDP)
   Bis-molybdenum cofactor + GTP + H+ → Bis-molybdopterin mono-guanine dinucleotide + Diphosphate  (cytosol)
   Genes: WP_063455456.1

55. Bis-molybdopterin guanine dinucleotide synthase
   Bis-molybdopterin mono-guanine dinucleotide + GTP + H+ → Bis-molybdopterin guanine dinucleotide + Diphosphate  (cytosol)
   Genes: WP_063455456.1

56. Molybdenum cofactor synthase
   2 H+ + Molybdate + Adenylated molybdopterin → AMP + Cu2+ + H2O + Molybdenum cofactor  (cytosol)
   Genes: WP_063455457.1

57. Gamma-glutamylcysteine synthetase, EC 6.3.2.2
   ATP + L-Cysteine + L-Glutamate → ADP + Gamma-L-Glutamyl-L-cysteine + H+ + Phosphate  (cytosol)
   Genes: WP_063454878.1

58. Glutathione synthetase, EC 6.3.2.3
   ATP + Gamma-L-Glutamyl-L-cysteine + Glycine → ADP + Reduced glutathione + H+ + Phosphate  (cytosol)
   Genes: WP_063455634.1

59. Glutathione oxidoreductase, EC 1.8.1.7
   Oxidized glutathione + H+ + NADPH ⇌ 2 Reduced glutathione + NADP+  (cytosol)
   Genes: WP_063455620.1

60. Glutamyl-tRNA synthetase, EC 6.1.1.24
   ATP + L-Glutamate + TRNA (Glu) → AMP + L-Glutamyl-tRNA(Glu) + Diphosphate  (cytosol)
   Genes: gltX [WP_063455423_1]

61. Glutamyl-tRNA reductase, EC 1.2.1.70
   L-Glutamyl-tRNA(Glu) + H+ + NADPH → L-Glutamate 1-semialdehyde + NADP+ + TRNA (Glu)  (cytosol)
   Genes: hemA [WP_082818402_1]

62. Glutamate-1-semialdehyde aminotransferase, EC 5.4.3.8
   L-Glutamate 1-semialdehyde ⇌ 5-Amino-4-oxopentanoate  (cytosol)
   Genes: WP_008315710.1

63. Porphobilinogen synthase, EC 4.2.1.24
   2 5-Amino-4-oxopentanoate → H+ + 2 H2O + Porphobilinogen  (cytosol)
   Genes: WP_008314525.1

64. Hydroxymethylbilane synthase, EC 4.3.1.8
   H2O + 4 Porphobilinogen → Hydroxymethylbilane + 4 Ammonium  (cytosol)
   Genes: WP_063454904.1

65. Uroporphyrinogen-III synthase, EC 4.2.1.75
   Hydroxymethylbilane → H2O + Uroporphyrinogen III  (cytosol)

66. Uroporphyrinogen decarboxylase (uroporphyrinogen III), EC 4.1.1.37
   4 H+ + Uroporphyrinogen III → 4 CO2 + Coproporphyrinogen III  (cytosol)
   Genes: hemE [WP_008316078_1]

67. Coproporphyrinogen oxidase (O2 required), EC 1.3.3.3
   Coproporphyrinogen III + 2 H+ + O2 → 2 CO2 + 2 H2O + Protoporphyrinogen IX  (cytosol)
   Genes: WP_063454862.1

68. Protoporphyrinogen oxidase (aerobic), EC 1.3.3.4
   1.5 O2 + Protoporphyrinogen IX → 3 H2O + Protoporphyrin  (cytosol)
   Genes: WP_008315312.1 or WP_082818404.1

69. Oxygen Independent coproporphyrinogen-III oxidase, EC 1.3.99.22
   2 S-Adenosyl-L-methionine + Coproporphyrinogen III → 2 CO2 + 2 5'-Deoxyadenosine + 2 L-Methionine + Protoporphyrinogen IX  (cytosol)
   Genes: WP_008314239.1 or WP_063455108.1

70. O-Phospho-4-hydroxy-L-threonine:2-oxoglutarate aminotransferase, EC 2.6.1.52
   L-Glutamate + 2-Oxo-3-hydroxy-4-phosphobutanoate ⇌ 2-Oxoglutarate + O-Phospho-4-hydroxy-L-threonine  (cytosol)

71. S-adenosylmethione:2-demthylmenaquinole methyltransferase (menaquinone 8), EC 2.1.1.163
   2-Demethylmenaquinol 8 + S-Adenosyl-L-methionine → S-Adenosyl-L-homocysteine + H+ + Menaquinol 8  (cytosol)
   Genes: ubiE [WP_008316281_1]

72. Aspartate 1-decarboxylase, EC 4.1.1.15
   L-Aspartate + H+ → Beta-Alanine + CO2  (cytosol)
   Genes: WP_063455063.1 or WP_063455292.1

73. Pantothenate synthase, EC 6.3.2.1
   Beta-Alanine + ATP + (R)-Pantoate → AMP + H+ + (R)-Pantothenate + Diphosphate  (cytosol)
   Genes: WP_063455617.1

74. Pantothenate kinase, EC 2.7.1.33
   ATP + (R)-Pantothenate → D-4'-Phosphopantothenate + ADP + H+  (cytosol)
   Genes: WP_063455316.1

75. L-aspartate oxidase
   L-Aspartate + Ubiquinone-8 → H+ + Iminoaspartate + Ubiquinol-8  (cytosol)

76. Quinolinate synthase, EC 2.5.1.72
   Dihydroxyacetone phosphate + Iminoaspartate → 2 H2O + Phosphate + Quinolinate  (cytosol)

77. Nicotinate-nucleotide diphosphorylase (carboxylating), EC 2.4.2.19
   2 H+ + 5-Phospho-alpha-D-ribose 1-diphosphate + Quinolinate → CO2 + Nicotinate D-ribonucleotide + Diphosphate  (cytosol)
   Genes: WP_063454991.1 or WP_063455006.1

78. Biotin synthase (ala-L producing)
   L-Cysteine + Dethiobiotin → L-Alanine + Biotin + 2 H+  (cytosol)
   Genes: WP_008316016.1

79. Biotin synthase, EC 2.8.1.6
   S-Adenosyl-L-methionine + Dethiobiotin + Sulfur → Biotin + 5'-Deoxyadenosine + H+ + L-Methionine  (cytosol)
   Genes: WP_008316016.1

80. Chorismate pyruvate lyase, EC 4.1.3.40
   Chorismate → 4-Hydroxybenzoate + Pyruvate  (cytosol)
   Genes: WP_063455437.1

81. Cyclic pyranopterin monophosphate synthase, EC 4.1.99.18
   GTP + H2O → Cyclic pyranopterin monophosphate + Diphosphate  (cytosol)
   Genes: moaA [WP_008315835_1] and moaC [WP_063455323_1]

82. 3,4-Dihydroxy-2-butanone-4-phosphate synthase, EC 4.1.99.12
   D-Ribulose 5-phosphate → 3,4-dihydroxy-2-butanone 4-phosphate + Formate + H+  (cytosol)

83. Riboflavin synthase, EC 2.5.1.78
   4-(1-D-Ribitylamino)-5-aminouracil + 3,4-dihydroxy-2-butanone 4-phosphate → 6,7-Dimethyl-8-(1-D-ribityl)lumazine + 2 H2O + Phosphate  (cytosol)
   Genes: ribH [WP_008315819_1] or (ribH [WP_008315819_1] and WP_063455588.1)

84. Riboflavin synthase, EC 2.5.1.9
   2 6,7-Dimethyl-8-(1-D-ribityl)lumazine → 4-(1-D-Ribitylamino)-5-aminouracil + Riboflavin  (cytosol)
   Genes: ribH [WP_008315819_1] or (ribH [WP_008315819_1] and WP_063455588.1)

85. Riboflavin kinase, EC 2.7.1.26
   ATP + Riboflavin → ADP + FMN + H+  (cytosol)
   Genes: WP_063455558.1

86. FMN adenylyltransferase, EC 2.7.7.2
   ATP + FMN + H+ → FAD + Diphosphate  (cytosol)
   Genes: WP_063455558.1

87. FMN reductase, EC 1.5.1.42
   FMN + H+ + NADH → Reduced FMN + NAD+  (cytosol)
   Genes: WP_008314243.1

88. FMN reductase, EC 1.5.1.39
   FMN + H+ + NADPH → Reduced FMN + NADP+  (cytosol)
   Genes: WP_008314243.1

89. Erythrose 4-phosphate dehydrogenase, EC 1.2.1.72
   D-Erythrose 4-phosphate + H2O + NAD+ ⇌ 4-Phospho-D-erythronate + 2 H+ + NADH  (cytosol)
   Genes: WP_063454963.1

90. Erythronate 4-phosphate (4per) dehydrogenase, EC 1.1.1.290
   4-Phospho-D-erythronate + NAD+ ⇌ H+ + NADH + 2-Oxo-3-hydroxy-4-phosphobutanoate  (cytosol)

91. GDP diphosphokinase, EC 2.7.6.5
   ATP + GDP → AMP + H+ + Guanosine 3',5'-bis(diphosphate)  (cytosol)
   Genes: B9T10_RS08080 [WP_008315616_1]

92. Guanosine-3',5'-bis(diphosphate) 3'-diphosphatase, EC 3.1.7.2
   H2O + Guanosine 3',5'-bis(diphosphate) → GDP + Diphosphate  (cytosol)
   Genes: B9T10_RS08080 [WP_008315616_1] or WP_063455641.1

93. GTP cyclohydrolase I, EC 3.5.4.16
   GTP + H2O → 2-Amino-4-hydroxy-6-(erythro-1,2,3-trihydroxypropyl)dihydropteridine triphosphate + Formate + H+  (cytosol)
   Genes: WP_008314737.1 or WP_063455200.1

94. Dihydroneopterin triphosphate pyrophosphatase, EC 3.6.1.67
   2-Amino-4-hydroxy-6-(erythro-1,2,3-trihydroxypropyl)dihydropteridine triphosphate + H2O → Dihydroneopterin monophosphate + H+ + Diphosphate  (cytosol)
   Genes: WP_008314742.1 or WP_008315606.1 or WP_018121788.1 or WP_063454885.1 or WP_063455782.1

95. Dihydroneopterin monophosphate dephosphorylase, EC 3.6.1.-
   Dihydroneopterin monophosphate + H2O → Dihydroneopterin + Phosphate  (cytosol)
   Genes: WP_008315606.1 or WP_063455782.1

96. Dihydroneopterin aldolase reversible, EC 4.1.2.25
   Dihydroneopterin ⇌ 6-hydroxymethyl dihydropterin + Glycolaldehyde  (cytosol)
   Genes: folB [WP_008316058_1]

97. 6-hydroxymethyl-dihydropterin pyrophosphokinase, EC 2.7.6.3
   6-hydroxymethyl dihydropterin + ATP → 6-hydroxymethyl-dihydropterin pyrophosphate + AMP + H+  (cytosol)
   Genes: folK [WP_008316012_1]

98. GTP cyclohydrolase II (25drapp), EC 3.5.4.25
   GTP + 3 H2O → 2,5-Diamino-6-(ribosylamino)-4-(3H)-pyrimidinone 5'-phosphate + Formate + 2 H+ + Diphosphate  (cytosol)

99. Diaminohydroxyphosphoribosylaminopryrimidine deaminase (25drapp), EC 3.5.4.26
   2,5-Diamino-6-(ribosylamino)-4-(3H)-pyrimidinone 5'-phosphate + H+ + H2O → 5-Amino-6-(5'-phosphoribosylamino)uracil + Ammonium  (cytosol)
   Genes: WP_063455587.1

100. 5-amino-6-(5-phosphoribosylamino)uracil reductase, EC 1.1.1.193
   5-Amino-6-(5'-phosphoribosylamino)uracil + H+ + NADPH → 5-Amino-6-(5'-phosphoribitylamino)uracil + NADP+  (cytosol)
   Genes: WP_063455587.1

101. Pyrimidine phosphatase, EC 3.1.3.-
   5-Amino-6-(5'-phosphoribitylamino)uracil + H2O → 4-(1-D-Ribitylamino)-5-aminouracil + Phosphate  (cytosol)

102. GTP diphosphokinase, EC 2.7.6.5
   ATP + GTP → AMP + Guanosine 3'-diphosphate 5'-triphosphate + H+  (cytosol)

103. Guanosine 3'-diphosphate 5'-triphosphate 3'-diphosphatase, EC 3.1.7.2
   Guanosine 3'-diphosphate 5'-triphosphate + H2O → GTP + Diphosphate  (cytosol)
   Genes: B9T10_RS08080 [WP_008315616_1] or WP_063455641.1

104. Guanosine-5'-triphosphate,3'-diphosphate diphosphatase, EC 3.6.1.40
   Guanosine 3'-diphosphate 5'-triphosphate + H2O → H+ + Phosphate + Guanosine 3',5'-bis(diphosphate)  (cytosol)
   Genes: WP_063455197.1

105. Hydroxyethylthiazole kinase, EC 2.7.1.50
   4-Methyl-5-(2-hydroxyethyl)-thiazole + ATP → 4-Methyl-5-(2-phosphoethyl)-thiazole + ADP + H+  (cytosol)
   Genes: WP_063455408.1

106. Hydroxymethylpyrimidine kinase (ATP), EC 2.7.1.49
   4-Amino-5-hydroxymethyl-2-methylpyrimidine + ATP → 4-Amino-2-methyl-5-phosphomethylpyrimidine + ADP + H+  (cytosol)
   Genes: thiD [WP_018121837_1] or WP_063455349.1 or WP_063455409.1 or WP_063455477.1 or WP_063455825.1

107. Phosphomethylpyrimidine kinase, EC 2.7.4.7
   4-Amino-2-methyl-5-phosphomethylpyrimidine + ATP → 2-Methyl-4-amino-5-hydroxymethylpyrimidine diphosphate + ADP  (cytosol)
   Genes: thiD [WP_018121837_1] or WP_063455409.1 or WP_063455477.1

108. 2-Methyl-4-amino-5-hydroxymethylpyrimidine diphosphatase
   2-Methyl-4-amino-5-hydroxymethylpyrimidine diphosphate + H2O → 4-Amino-2-methyl-5-phosphomethylpyrimidine + H+ + Phosphate  (cytosol)
   Genes: WP_008314373.1

109. Lipoate-ATP adenylate transferase, EC 2.7.7.63
   ATP + Lipoate → Lipoyl-AMP + Diphosphate  (cytosol)
   Genes: WP_063454942.1

110. Lipoyl-adenylate protein ligase
   Lipoyl-AMP → AMP + Lipoate (protein bound)  (cytosol)
   Genes: WP_063454942.1

111. Lipoyl(octanoyl) transferase
   H+ + Octanoyl-ACP (n-C8:0ACP) → Acyl carrier protein + Octanoate (protein bound)  (cytosol)
   Genes: WP_063455736.1

112. 3-methyl-2-oxobutanoate hydroxymethyltransferase, EC 2.1.2.11
   3-Methyl-2-oxobutanoate + H2O + 5,10-Methylenetetrahydrofolate → 2-Dehydropantoate + 5,6,7,8-Tetrahydrofolate  (cytosol)
   Genes: WP_063455616.1

113. 2-dehydropantoate 2-reductase, EC 1.1.1.169
   2-Dehydropantoate + H+ + NADPH → NADP+ + (R)-Pantoate  (cytosol)

114. NAD diphosphatase, EC 3.6.1.9
   H2O + NAD+ → AMP + 2 H+ + NMN  (cytosol)
   Genes: WP_063455038.1

115. Nicotinamide-nucleotide adenylyltransferase, EC 2.7.7.18
   ATP + H+ + NMN → NAD+ + Diphosphate  (cytosol)
   Genes: WP_018122174.1

116. NAD kinase, EC 2.7.1.23
   ATP + NAD+ → ADP + H+ + NADP+  (cytosol)
   Genes: B9T10_RS02495 [WP_063454969_1]

117. NAD synthase (nh3), EC 6.3.1.5
   ATP + Deamino-NAD+ + Ammonium → AMP + H+ + NAD+ + Diphosphate  (cytosol)
   Genes: B9T10_RS00475 [WP_063455730_1] or WP_063455752.1

118. Naphthoate synthase, EC 4.1.3.36
   O-Succinylbenzoyl-CoA → CoA + 1,4-Dihydroxy-2-naphthoate  (cytosol)
   Genes: B9T10_RS07555 [WP_008316720_1]

119. Octanoate non-lipoylated apo domain ligase
   ATP + H+ + Octanoate (n-C8:0) → AMP + Octanoate (protein bound) + Diphosphate  (cytosol)
   Genes: WP_063454942.1

120. Phosphopantothenoylcysteine decarboxylase, EC 4.1.1.36
   N-((R)-4-Phosphopantothenoyl)-L-cysteine + H+ → CO2 + Pantetheine 4'-phosphate  (cytosol)

121. Pantetheine-phosphate adenylyltransferase, EC 2.7.7.3
   ATP + H+ + Pantetheine 4'-phosphate → Dephospho-CoA + Diphosphate  (cytosol)
   Genes: coaD [WP_063455441_1]

122. Dephospho-CoA kinase, EC 2.7.1.24
   ATP + Dephospho-CoA → ADP + CoA + H+  (cytosol)
   Genes: WP_082818394.1

123. Ribosylnicotinamide kinase, EC 2.7.1.22
   ATP + N Ribosylnicotinamide C11H15N2O5 → ADP + H+ + NMN  (cytosol)
   Genes: WP_018122174.1 or WP_063455223.1

124. Tyrosine lyase, EC 4.1.99.19
   S-Adenosyl-L-methionine + NADPH + L-Tyrosine → P-Cresol + 5'-Deoxyadenosine + Dehydroglycine + H+ + L-Methionine + NADP+  (cytosol)
   Genes: B9T10_RS07755 [WP_018122865_1]

Genes: WP_008314373.1, B9T10_RS00070, WP_063455237.1, WP_063455436.1, glyA, ubiE, WP_063455587.1, WP_063455063.1, WP_063455292.1, WP_063455457.1, WP_063455456.1, WP_008316016.1, WP_063455708.1, WP_063455437.1, moaA, moaC, WP_063454862.1, WP_008314239.1, WP_063455108.1, WP_063455281.1, WP_063455167.1, folB, WP_063454901.1, B9T10_RS08900, WP_008314550.1, WP_063455560.1, WP_008315606.1, WP_063455782.1, WP_008314742.1, WP_018121788.1, WP_063454885.1, WP_082818394.1, WP_063454856.1, WP_063455261.1, WP_063454963.1, WP_063455558.1, WP_008314243.1, WP_008315710.1, B9T10_RS08080, WP_063455641.1, WP_063454878.1, hemA, gltX, WP_063455620.1, WP_063455634.1, WP_008314737.1, WP_063455200.1, WP_063455197.1, WP_063455449.1, WP_063455114.1, WP_063455408.1, WP_063454904.1, thiD, WP_063455349.1, WP_063455409.1, WP_063455477.1, WP_063455825.1, folK, WP_063455210.1, sufU, WP_063455032.1, WP_018122887.1, WP_063455357.1, WP_063454942.1, WP_063455736.1, WP_063455735.1, ispG, ispF, WP_063455480.1, WP_063455616.1, WP_063455434.1, B9T10_RS08060, WP_063455033.1, WP_063455038.1, B9T10_RS02495, B9T10_RS00475, WP_063455752.1, WP_018122174.1, WP_063454991.1, WP_063455006.1, B9T10_RS07555, ispB, B9T10_RS03230, WP_039950062.1, WP_063455531.1, WP_063455617.1, WP_063455330.1, WP_063455316.1, WP_008314525.1, WP_008315312.1, WP_082818404.1, coaD, ribH, WP_063455588.1, WP_063455223.1, WP_063455364.1, WP_063455410.1, B9T10_RS07755, WP_008314413.1, hemE